Microbulbifer sp. ZKSA004
=========================

Carbohydrate-active enzymes of this genome, by CAZy family (locus or protein name [GenBank protein]).
Taxonomy ID: 3243389
Lineage: cellular organisms; Bacteria; Pseudomonadati; Pseudomonadota; Gammaproteobacteria; Cellvibrionales; Microbulbiferaceae; Microbulbifer; unclassified Microbulbifer
Glycoside Hydrolases (GH) in 26 proteins; GlycosylTransferases (GT) in 40 proteins; Polysaccharide Lyases (PL) in 2 proteins; Carbohydrate Esterases (CE) in 4 proteins; Auxiliary Activitys (AA) in 3 proteins; Carbohydrate-Binding Modules (CBM) in 15 proteins

GH3
  ACJJI3_10285 [XZZ07290.1]
  ACJJI3_02635 (NagZ) [XZZ05816.1]
GH13
  ACJJI3_19260 [XZZ04592.1]
  ACJJI3_19295 [XZZ04599.1]
  ACJJI3_19285 [XZZ04597.1]
  ACJJI3_19465 [XZZ04633.1]
GH16
  ACJJI3_22970 [XZZ05307.1]
GH16+CBM32+CBM32
  ACJJI3_22965 [XZZ05306.1]
GH18
  ACJJI3_12230 [XZZ03265.1]
  ACJJI3_18015 [XZZ04351.1]
GH23
  ACJJI3_22570 (MltF) [XZZ05228.1]
  ACJJI3_18560 [XZZ04459.1]
  ACJJI3_00230 [XZZ05358.1]
  ACJJI3_02585 [XZZ05806.1]
  ACJJI3_13315 [XZZ03473.1]
GH23+CBM50+CBM50+CBM50
  ACJJI3_08485 [XZZ06958.1]
GH31
  ACJJI3_19300 [XZZ04600.1]
GH65
  ACJJI3_07845 [XZZ06832.1]
GH103
  ACJJI3_15475 [XZZ03874.1]
  ACJJI3_21405 (MltB) [XZZ05006.1]
GH178
  ACJJI3_01115 [XZZ05532.1]
GH191
  ACJJI3_06950 [XZZ06656.1]
GHnc
  ACJJI3_18680 [XZZ04483.1]
  ACJJI3_09420 [XZZ07123.1]
GT1
  ACJJI3_09710 [XZZ07181.1]
GT2
  ACJJI3_04645 [XZZ06205.1]
  ACJJI3_19000 [XZZ04542.1]
  ACJJI3_02490 [XZZ05789.1]
  ACJJI3_16410 [XZZ04051.1]
  ACJJI3_02505 [XZZ05792.1]
  ACJJI3_16190 [XZZ04008.1]
  ACJJI3_04520 [XZZ06181.1]
  ACJJI3_22555 [XZZ05225.1]
  ACJJI3_16185 [XZZ04007.1]
GT2+GT2
  ACJJI3_12310 [XZZ03280.1]
GT4
  ACJJI3_19035 [XZZ04549.1]
  ACJJI3_10015 [XZZ07238.1]
  ACJJI3_02460 [XZZ05784.1]
  ACJJI3_00875 [XZZ05485.1]
  ACJJI3_02470 [XZZ05786.1]
  ACJJI3_01155 [XZZ05540.1]
  ACJJI3_02475 [XZZ05787.1]
  ACJJI3_11965 [XZZ03215.1]
  ACJJI3_18995 [XZZ04541.1]
  ACJJI3_03035 [XZZ05895.1]
  ACJJI3_01105 [XZZ05530.1]
GT4+GT2
  ACJJI3_12335 [XZZ03285.1]
  ACJJI3_16960 [XZZ04159.1]
GT8
  ACJJI3_02200 [XZZ05738.1]
GT19
  ACJJI3_00480 (LpxB) [XZZ05407.1]
GT25
  ACJJI3_11655 [XZZ03153.1]
GT28
  ACJJI3_22215 (MurG) [XZZ05159.1]
GT30
  ACJJI3_19005 (WaaA) [XZZ04543.1]
GT51
  ACJJI3_06165 (PbpC) [XZZ06501.1]
  ACJJI3_15620 [XZZ03901.1]
  ACJJI3_14495 (MrcB) [XZZ03689.1]
GT107+GT107
  ACJJI3_12295 (fragment) [XZZ03277.1]
GT119
  ACJJI3_22210 (FtsW) [XZZ05158.1]
  ACJJI3_21400 (RodA) [XZZ05005.1]
GT121
  ACJJI3_18980 [XZZ04538.1]
GTnc
  ACJJI3_12300 [XZZ03278.1]
  ACJJI3_16955 [XZZ04158.1]
PL14
  ACJJI3_08425 [XZZ06947.1]
PL38
  ACJJI3_02110 [XZZ05721.1]
CE4
  ACJJI3_01030 [XZZ05515.1]
  ACJJI3_10080 [XZZ07250.1]
CE9
  ACJJI3_21700 (NagA) [XZZ05063.1]
CE11
  ACJJI3_22240 (LpxC) [XZZ05163.1]
AA10+CBM12+CBM12
  ACJJI3_08320 [XZZ06927.1]
AA10+CBM5
  ACJJI3_07615 [XZZ06786.1]
AA10+CBM73
  ACJJI3_19790 (GbpA) [XZZ04697.1]
CBM2+CBM2
  ACJJI3_00880 [XZZ05486.1]
CBM5+CBM5+GH19
  ACJJI3_21000 [XZZ04930.1]
CBM13
  ACJJI3_08130 [XZZ06889.1]
CBM32
  ACJJI3_02945 [XZZ05877.1]
CBM32+CBM32
  ACJJI3_03940 [XZZ06069.1]
CBM48+GH13
  ACJJI3_20040 (PulA) [XZZ04747.1]
CBM50
  ACJJI3_15525 [XZZ03883.1]
  ACJJI3_10225 [XZZ07278.1]
  ACJJI3_16690 [XZZ04105.1]
CBM50+CBM50
  ACJJI3_10705 [XZZ07372.1]